Organism: Anaerotruncus massiliensis (ex Liu et al. 2021). Proteins placed by automatic annotation (unreviewed entries).

Sub-pathway: L-valine from pyruvate
Step 1 of 4: acetolactate synthase (EC 2.2.1.6). Genes: ilvB (D4A47_09205, A0A498CLX5), ilvN (D4A47_09200, A0A498CMZ9)
  2 pyruvate + H(+) = (2S)-2-acetolactate + CO2 [RHEA:25249]
Step 4 of 4: branched-chain-amino-acid transaminase (EC 2.6.1.42). Genes: D4A47_10585 (A0A498CL28)
  L-isoleucine + 2-oxoglutarate = (S)-3-methyl-2-oxopentanoate + L-glutamate [RHEA:24801]
  L-leucine + 2-oxoglutarate = 4-methyl-2-oxopentanoate + L-glutamate [RHEA:18321]
  L-valine + 2-oxoglutarate = 3-methyl-2-oxobutanoate + L-glutamate [RHEA:24813]

Pathway: L-valine biosynthesis (amino-acid biosynthesis) in Anaerotruncus massiliensis (ex Liu et al. 2021).
